A KEGG organism pathway
Organism: Rhodoferax ferrireducens (Prokaryotes > Bacteria > Betaproteobacteria > Rhodoferax)
Projected from a reference pathway through KEGG orthologs, so not all of it need apply to this organism.

[Reactions]
* L-Asparagine => L-Aspartate. L-Asparagine + H2O <=> L-Aspartate + Ammonia (R00485, EC 3.5.1.1). Catalysed by L-asparaginase: Rfer_2993; L-asparaginase / beta-aspartyl-peptidase: Rfer_3101, Rfer_3409.
* 3-Cyano-L-alanine => gamma-Glutamyl-beta-cyanoalanine. 3-Cyano-L-alanine + L-Glutamate <=> gamma-Glutamyl-beta-cyanoalanine + H2O (R03970, EC 2.3.2.2). Catalysed by gamma-glutamyltranspeptidase / glutathione hydrolase: Rfer_3386.
* 3-Aminopropiononitrile => gamma-Glutamyl-beta-aminopropiononitrile. 3-Aminopropiononitrile + L-Glutamate <=> gamma-Glutamyl-beta-aminopropiononitrile + H2O (R03971, EC 2.3.2.2). Catalysed by gamma-glutamyltranspeptidase / glutathione hydrolase: Rfer_3386.
* Dhurrin => (S)-4-Hydroxymandelonitrile. Dhurrin + H2O <=> (S)-4-Hydroxymandelonitrile + beta-D-Glucose (R10035, EC 3.2.1.21). Catalysed by beta-glucosidase: Rfer_1113; beta-glucosidase: Rfer_1102, Rfer_1111.
* Glycine <=> L-Serine. 5,10-Methylenetetrahydrofolate + Glycine + H2O <=> Tetrahydrofolate + L-Serine (R00945, EC 2.1.2.1). Catalysed by glycine hydroxymethyltransferase: Rfer_2658.
* Prunasin => Mandelonitrile. Prunasin + H2O <=> Mandelonitrile + D-Glucose (R02558, EC 3.2.1.21). Catalysed by beta-glucosidase: Rfer_1113; beta-glucosidase: Rfer_1102, Rfer_1111.
* Amygdalin => Prunasin. Prunasin + D-Glucose <=> Amygdalin + H2O (R02985, EC 3.2.1.21). Catalysed by beta-glucosidase: Rfer_1113; beta-glucosidase: Rfer_1102, Rfer_1111.
* Lotaustralin => (2R)-2-Hydroxy-2-methylbutanenitrile. Lotaustralin + H2O <=> (2R)-2-Hydroxy-2-methylbutanenitrile + beta-D-Glucose (R10039, EC 3.2.1.21). Catalysed by beta-glucosidase: Rfer_1113; beta-glucosidase: Rfer_1102, Rfer_1111.
* Linamarin => Acetone cyanohydrin. Linamarin + H2O <=> Acetone cyanohydrin + beta-D-Glucose (R10040, EC 3.2.1.21). Catalysed by beta-glucosidase: Rfer_1113; beta-glucosidase: Rfer_1102, Rfer_1111.

This pathway is Cyanoamino acid metabolism - Rhodoferax ferrireducens.
KEGG pathway rfr00460
Class: Metabolism > Metabolism of other amino acids
